L-phenylalanine biosynthesis in Bacteroides stercorirosoris

Class: Amino-acid biosynthesis. Proteins placed by automatic annotation (unreviewed entries).

Sub-pathway: phenylpyruvate from prephenate
Step 1 of 1: prephenate dehydratase (EC 4.2.1.51). Genes: SAMN05444350_13529 (A0A1M6K8T8)
  prephenate + H(+) = 3-phenylpyruvate + CO2 + H2O [RHEA:21648]
